Methanogenesis from acetate in Methanohalobium evestigatum Z-7303

Class: One-carbon metabolism. Proteins placed by automatic annotation (unreviewed entries).

Member: anaerobic carbon-monoxide dehydrogenase (EC 1.2.7.4). Genes: cdhA (Metev_0426, D7E802)
  CO + 2 oxidized [2Fe-2S]-[ferredoxin] + H2O = 2 reduced [2Fe-2S]-[ferredoxin] + CO2 + 2 H(+) [RHEA:21040]
Member: 5-methyltetrahydrosarcinapterin:corrinoid/iron-sulfur protein Co-methyltransferase (EC 2.1.1.245). Genes: cdhE (Metev_0421, D7E7Z7)
  5,6,7,8-tetrahydrosarcinapterin + methyl-Co(III)-[corrinoid Fe-S protein] = 5-methyltetrahydrosarcinapterin + Co(I)-[corrinoid Fe-S protein] + H(+) [RHEA:45196]
Member: CO-methylating acetyl-CoA synthase (EC 2.3.1.169). Genes: cdhC (Metev_0424, D7E800)
  Co(I)-[corrinoid Fe-S protein] + acetyl-CoA + H(+) = methyl-Co(III)-[corrinoid Fe-S protein] + CO + CoA [RHEA:45212]
Other members. Genes: cdhD (Metev_0422, D7E7Z8), cdhB (Metev_0425, D7E801)
